One subsystem of EMBL GEMs Clostridiisalibacter paucivorans DSM 22131, a genome-scale metabolic model of Clostridiisalibacter paucivorans DSM 22131: 3 reactions and 2 genes.
The model file names no subsystems; reactions are grouped by the subsystem or pathway that their identifiers have in BiGG, VMH, KEGG or MetaCyc, so a group may be only a fragment of its pathway.

reaction | equation | compartment | EC | gene rule | PMID
2 Methylprop 2 enoyl CoA  2 Methylbut 2 enoyl CoA | H2O + Trans-2-Methylbut-2-enoyl-CoA ⇌ (S)-3-Hydroxy-2-methylbutyryl-CoA | cytosol | 4.2.1.17 | WP_034602090.1 | -
3 hydroxyacyl CoA dehydrogenase  2 Methylacetoacetyl CoA | NAD+ + (S)-3-Hydroxy-2-methylbutyryl-CoA ⇌ H+ + NADH + 2-Methyl-3-acetoacetyl-CoA | cytosol | 1.1.1.35 | - | -
2-Methylacetyl-CoA thiolase | CoA + 2-Methyl-3-acetoacetyl-CoA → Acetyl-CoA + Propanoyl-CoA | cytosol | 2.3.1.9 | WP_026894432.1 | -

Genes: WP_034602090.1, WP_026894432.1

Subsystem: Valine, leucine and isoleucine degradation